Purine nucleoside salvage in Halobacillus halophilus DSM 2266

Class: Purine metabolism. Proteins placed by automatic annotation (unreviewed entries).

Member: purine-nucleoside phosphorylase (EC 2.4.2.1). Genes: punA (HBHAL_3356, I0JNI1)
  a purine 2'-deoxy-D-ribonucleoside + phosphate = a purine nucleobase + 2-deoxy-alpha-D-ribose 1-phosphate [RHEA:36431]
